Pathway: Protein export - Corynebacterium zhongnanshanii
KEGG pathway czo03060
Organism: Corynebacterium zhongnanshanii (Prokaryotes > Bacteria > Actinomycetota > Corynebacterium)
Projected from a reference pathway through KEGG orthologs, so not all of it need apply to this organism.
Class: Genetic Information Processing > Folding, sorting and degradation

## Genes
secY (IAU67_08005): preprotein translocase subunit SecY [K03076]
secE (IAU67_00705): preprotein translocase subunit SecE [K03073]
secG (IAU67_04535): preprotein translocase subunit SecG [K03075]
secD (IAU67_04795): protein translocase subunit SecD [K03072]
secF (IAU67_04790): protein translocase subunit SecF [K03074]
yajC (IAU67_04800): preprotein translocase subunit YajC [K03210]
yidC (IAU67_09865): membrane protein insertase YidC [K03217]
secA2 (IAU67_04055): accessory Sec system translocase SecA2 [K03070; EC 7.4.2.8]
secA (IAU67_07365): preprotein translocase subunit SecA [K03070; EC 7.4.2.8]
ffh (IAU67_05475): signal recognition particle protein [K03106; EC 3.6.5.4]
ffs (IAU67_09615): signal recognition particle sRNA small type [K01983]
ftsY (IAU67_05485): signal recognition particle-docking protein FtsY [K03110]
tatA (IAU67_04225): Sec-independent protein translocase subunit TatA [K03116]
tatB (IAU67_06245): twin-arginine translocase subunit TatB [K03117]
tatC (IAU67_04220): twin-arginine translocase subunit TatC [K03118]
lepB (IAU67_05420): signal peptidase I [K03100; EC 3.4.21.89]
lspA (IAU67_03465): signal peptidase II [K03101; EC 3.4.23.36]
